GDP-L-fucose biosynthesis via de novo pathway in Medicago truncatula

Class: Nucleotide-sugar biosynthesis. Proteins placed by automatic annotation (unreviewed entries).

Sub-pathway: GDP-L-fucose from GDP-alpha-D-mannose
Step 2 of 2: GDP-L-fucose synthase (EC 1.1.1.271). Genes: MTR_7g108490 (G7KRU3)
  GDP-beta-L-fucose + NADP(+) = GDP-4-dehydro-alpha-D-rhamnose + NADPH + H(+) [RHEA:18885]
